A KEGG organism pathway
Organism: Hydrogenovibrio thermophilus (Prokaryotes > Bacteria > other Gammaproteobacteria > Hydrogenovibrio)
Derived from the reference map by orthology, which does not show that the pathway is active here.

Reaction sequence 1 (genes listed for only part of it)
(1) CO2 + D-Ribulose 1,5-bisphosphate => 3-Phospho-D-glycerate. D-Ribulose 1,5-bisphosphate + CO2 + H2O <=> 2 3-Phospho-D-glycerate (R00024, EC 4.1.1.39). Catalysed by ribulose-bisphosphate carboxylase large chain: EPV75_02750, EPV75_02765, EPV75_09120; ribulose-bisphosphate carboxylase small chain: EPV75_02770, EPV75_09115.
(2) 3-Phospho-D-glycerate => 3-Phospho-D-glyceroyl phosphate. ATP + 3-Phospho-D-glycerate <=> ADP + 3-Phospho-D-glyceroyl phosphate (R01512, EC 2.7.2.3). Catalysed by phosphoglycerate kinase: pgk (EPV75_01800).
(3) 3-Phospho-D-glyceroyl phosphate => D-Glyceraldehyde 3-phosphate. D-Glyceraldehyde 3-phosphate + Orthophosphate + NAD+ <=> 3-Phospho-D-glyceroyl phosphate + NADH + H+ (R01061, EC 1.2.1.12). Catalysed by glyceraldehyde 3-phosphate dehydrogenase (phosphorylating): gap (EPV75_01795).
(4) D-Glyceraldehyde 3-phosphate <=> Glycerone phosphate (R01015, EC 5.3.1.1). Catalysed by triosephosphate isomerase (TIM): EPV75_04630.
(5) D-Glyceraldehyde 3-phosphate + Glycerone phosphate => D-Fructose 1,6-bisphosphate. D-Fructose 1,6-bisphosphate <=> Glycerone phosphate + D-Glyceraldehyde 3-phosphate (R01068, EC 4.1.2.13). Catalysed by fructose-bisphosphate aldolase, class II: EPV75_01810.
(6) D-Fructose 1,6-bisphosphate => D-Fructose 6-phosphate. D-Fructose 1,6-bisphosphate + H2O <=> D-Fructose 6-phosphate + Orthophosphate (R00762, EC 3.1.3.11). Catalysed by fructose-1,6-bisphosphatase I: EPV75_08015.
(7) D-Fructose 6-phosphate + D-Glyceraldehyde 3-phosphate <=> D-Erythrose 4-phosphate + D-Xylulose 5-phosphate (R01067, EC 2.2.1.1). Catalysed by transketolase: tkt (EPV75_01790).
(8) D-Erythrose 4-phosphate + Glycerone phosphate => Sedoheptulose 1,7-bisphosphate. Sedoheptulose 1,7-bisphosphate <=> Glycerone phosphate + D-Erythrose 4-phosphate (R01829, EC 4.1.2.13). Catalysed by fructose-bisphosphate aldolase, class II: EPV75_01810.
(9) From the product of step 7: D-Erythrose 4-phosphate + D-Fructose 6-phosphate => Sedoheptulose 7-phosphate + D-Glyceraldehyde 3-phosphate. Reaction R08575. No gene is listed for this step.
(10) From the product of step 8: Sedoheptulose 1,7-bisphosphate => Sedoheptulose 7-phosphate. Reaction R01845. No gene is listed for this step.
(11) Sedoheptulose 7-phosphate + D-Glyceraldehyde 3-phosphate <=> D-Ribose 5-phosphate + D-Xylulose 5-phosphate (R01641, EC 2.2.1.1). Catalysed by transketolase: tkt.
(12) D-Ribose 5-phosphate <=> D-Ribulose 5-phosphate (R01056, EC 5.3.1.6). Catalysed by ribose 5-phosphate isomerase A: rpiA (EPV75_08455).
(13) From the product of step 11: D-Xylulose 5-phosphate => D-Ribulose 5-phosphate. D-Ribulose 5-phosphate <=> D-Xylulose 5-phosphate (R01529, EC 5.1.3.1). Catalysed by ribulose-phosphate 3-epimerase: EPV75_01835.
(14) D-Ribulose 5-phosphate => D-Ribulose 1,5-bisphosphate. ATP + D-Ribulose 5-phosphate <=> ADP + D-Ribulose 1,5-bisphosphate (R01523, EC 2.7.1.19). Catalysed by phosphoribulokinase: EPV75_00070.

Further reactions
  Phosphoenolpyruvate => Oxaloacetate. Orthophosphate + Oxaloacetate <=> H2O + Phosphoenolpyruvate + CO2 (R00345, EC 4.1.1.31). Catalysed by phosphoenolpyruvate carboxylase: EPV75_08180.

This pathway is Carbon fixation in photosynthetic organisms - Hydrogenovibrio thermophilus.
KEGG pathway htr00710
Class: Metabolism > Energy metabolism
